Coenzyme F0 biosynthesis in Acrocarpospora corrugata

Class: Cofactor biosynthesis. Proteins placed by automatic annotation (unreviewed entries).

Member: 5-amino-6-(D-ribitylamino)uracil--L-tyrosine 4-hydroxyphenyl transferase (EC 2.5.1.147); 7,8-didemethyl-8-hydroxy-5-deazariboflavin synthase (EC 4.3.1.32). Genes: fbiC (Acor_54130, A0A5M3W2P2)
  5-amino-6-(D-ribitylamino)uracil + L-tyrosine + S-adenosyl-L-methionine = 5-amino-5-(4-hydroxybenzyl)-6-(D-ribitylimino)-5,6-dihydrouracil + 2-iminoacetate + 5'-deoxyadenosine + L-methionine + H(+) [RHEA:55200]
  5-amino-5-(4-hydroxybenzyl)-6-(D-ribitylimino)-5,6-dihydrouracil + S-adenosyl-L-methionine = 7,8-didemethyl-8-hydroxy-5-deazariboflavin + 5'-deoxyadenosine + L-methionine + NH4(+) + H(+) [RHEA:55204]
